Purine biosynthesis in Fretibacterium fastidiosum SGP1

Genome GCF_000210715.1 (Synergistota); 11 of 20 orthologous groups present.

- PurF, Glutamine phosphoribosylpyrophosphate amidotransferase (COG0034; EC 2.4.2.14): SY1_RS00595 (WP_243440537.1, 504 aa)
- PurN, Folate-dependent phosphoribosylglycinamide formyltransferase (COG0299; EC 2.1.2.2): SY1_RS08355 (WP_208873411.1, 437 aa)
- PurL2, Phosphoribosylformylglycinamidine (FGAM) synthase, glutamine amidotransferase domain (COG0047; EC 6.3.5.3): SY1_RS00605 (WP_208872483.1, 300 aa)
- PurM, Phosphoribosylaminoimidazole (AIR) synthetase (COG0150; EC 6.3.3.1): SY1_RS08350 (WP_243440637.1, 122 aa)
- PurC, Phosphoribosylaminoimidazole-succinocarboxamide (SAICAR) synthase (COG0152; EC 6.3.2.6): SY1_RS00600 (WP_015555837.1, 234 aa)
- PurB, Adenylosuccinate lyase (COG0015; EC 4.3.2.2): SY1_RS06345 (WP_208873116.1, 432 aa)
- PurO, Archaeal IMP cyclohydrolase (COG3363; EC 3.5.4.10): SY1_RS08355 (WP_208873411.1, 437 aa)
- PurA, Adenylosuccinate synthase (COG0104; EC 6.3.4.4): SY1_RS11265 (WP_015557090.1, 431 aa)
- GuaB, IMP dehydrogenase/GMP reductase (COG0516; EC 1.1.1.205): SY1_RS07740 (WP_015556692.1, 503 aa)
- GuaA1, GMP synthase, glutamine amidotransferase domain (COG0518; EC 6.3.5.2): SY1_RS08285 (WP_208873397.1, 508 aa)
- GuaA2, GMP synthase, PP-ATPase domain/subunit (COG0519; EC 6.3.5.2): SY1_RS08285 (WP_208873397.1, 508 aa)
Not found in this genome: PurD (COG0151), PurT (COG0027), PurU (COG0788), PurL1 (COG0046), PurS (COG1828), PurK (COG0026), PurE (COG0041), PurH (COG0138), PurP (COG1759)
